MapMan bin: Cell cycle organisation > cell cycle control > cyclin-dependent regulation > cyclin-dependent protein kinase complex
Species: Zostera marina
Database: MapMan bin assignment (PLAZA 5.0)
Identifier: 13.1.1.2
Parent bin: Cell cycle organisation > cell cycle control > cyclin-dependent regulation
Child terms with annotated genes: Cell cycle organisation > cell cycle control > cyclin-dependent regulation > cyclin-dependent protein kinase complex > catalytic component CDKA (2); Cell cycle organisation > cell cycle control > cyclin-dependent regulation > cyclin-dependent protein kinase complex > catalytic component CDKB (2); Cell cycle organisation > cell cycle control > cyclin-dependent regulation > cyclin-dependent protein kinase complex > catalytic component CDKC (2); Cell cycle organisation > cell cycle control > cyclin-dependent regulation > cyclin-dependent protein kinase complex > catalytic component CDKD (1); Cell cycle organisation > cell cycle control > cyclin-dependent regulation > cyclin-dependent protein kinase complex > catalytic component CDKE (1); Cell cycle organisation > cell cycle control > cyclin-dependent regulation > cyclin-dependent protein kinase complex > catalytic component CDKF (1); Cell cycle organisation > cell cycle control > cyclin-dependent regulation > cyclin-dependent protein kinase complex > catalytic component CDKG (1); Cell cycle organisation > cell cycle control > cyclin-dependent regulation > cyclin-dependent protein kinase complex > scaffolding component CKS (1)

Cell cycle organisation > cell cycle control > cyclin-dependent regulation > cyclin-dependent protein kinase complex > catalytic component CDKA (2):
- Zosma05g33520
- Zosma01g31480

Cell cycle organisation > cell cycle control > cyclin-dependent regulation > cyclin-dependent protein kinase complex > catalytic component CDKB (2):
- Zosma01g29950
- Zosma05g19090

Cell cycle organisation > cell cycle control > cyclin-dependent regulation > cyclin-dependent protein kinase complex > catalytic component CDKC (2):
- Zosma03g34030
- Zosma06g04430

Cell cycle organisation > cell cycle control > cyclin-dependent regulation > cyclin-dependent protein kinase complex > catalytic component CDKD (1):
Zosma02g25660

Cell cycle organisation > cell cycle control > cyclin-dependent regulation > cyclin-dependent protein kinase complex > catalytic component CDKE (1):
- Zosma01g00770

Cell cycle organisation > cell cycle control > cyclin-dependent regulation > cyclin-dependent protein kinase complex > catalytic component CDKF (1):
Zosma05g25230

Cell cycle organisation > cell cycle control > cyclin-dependent regulation > cyclin-dependent protein kinase complex > catalytic component CDKG (1):
Zosma05g07210

Cell cycle organisation > cell cycle control > cyclin-dependent regulation > cyclin-dependent protein kinase complex > scaffolding component CKS (1):
- Zosma03g28320
